A KEGG organism pathway
Organism: Maize bushy stunt phytoplasma (Prokaryotes > Bacteria > Mycoplasmatota > Phytoplasma)
The steps and any description are KEGG's general ones. This genome's genes are matched to them by orthology.

## Reaction sequence 1 (genes listed for only part of it)
1) UDP => dUDP. dUDP + Thioredoxin disulfide + H2O <=> Thioredoxin + UDP (R02018, EC 1.17.4.1). Catalysed by ribonucleoside-diphosphate reductase alpha chain: nrdA (MBSPM3_v1c0430); ribonucleoside-diphosphate reductase beta chain: nrdF (MBSPM3_v1c0420).
2) dUDP <=> dUTP. Reaction R02331. No gene is listed for this step.
3) dUTP => dUMP. dUTP + H2O <=> dUMP + Diphosphate (R02100, EC 3.6.1.23). Catalysed by dUTP diphosphatase: dut (MBSPM3_v1c4240).
4) dUMP => dTMP. dUMP + 5,10-Methylenetetrahydrofolate <=> Dihydrofolate + dTMP (R02101, EC 2.1.1.45). Catalysed by thymidylate synthase: thyA (MBSPM3_v1c2840).
5) dTMP => dTDP. ATP + dTMP <=> ADP + dTDP (R02094, EC 2.7.4.9). Catalysed by dTMP kinase: tmk (MBSPM3_v1c3530).
6) dTDP <=> dTTP. Reaction R02093. No gene is listed for this step.

## Reaction sequence 2 (genes listed for only part of it)
1) UMP <=> UDP. ATP + UMP <=> ADP + UDP (R00158, EC 2.7.4.22). Catalysed by uridylate kinase: pyrH (MBSPM3_v1c4210).
2) UDP <=> UTP. Reaction R00156. No gene is listed for this step.
3) UTP => CTP. ATP + UTP + Ammonia <=> ADP + Orthophosphate + CTP (R00571, EC 6.3.4.2). Catalysed by CTP synthase: pyrG (MBSPM3_v1c1430). Alternatively: ATP + UTP + L-Glutamine + H2O <=> ADP + Orthophosphate + CTP + L-Glutamate (R00573, EC 6.3.4.2). Catalysed by CTP synthase: pyrG.
4) CTP <=> CDP. Reaction R00570. No gene is listed for this step.

## Further reactions
Uridine => UMP. ATP + Uridine <=> ADP + UMP (R00964, EC 2.7.1.48). Catalysed by uridine kinase: udk (MBSPM3_v1c4430).
Uridine => UMP. UTP + Uridine <=> UDP + UMP (R00967). Catalysed by uridine kinase: udk.
Uridine => UMP. GTP + Uridine <=> GDP + UMP (R00968, EC 2.7.1.48). Catalysed by uridine kinase: udk.
Uridine => UMP. ITP + Uridine <=> IDP + UMP (R00970). Catalysed by uridine kinase: udk.
Uridine => UMP. dGTP + Uridine <=> dGDP + UMP (R01880). Catalysed by uridine kinase: udk.
Uridine => UMP. dTTP + Uridine <=> dTDP + UMP (R02097). Catalysed by uridine kinase: udk.
Uridine => UMP. dCTP + Uridine <=> dCDP + UMP (R02327). Catalysed by uridine kinase: udk.
Uridine => UMP. dUTP + Uridine <=> dUDP + UMP (R02332). Catalysed by uridine kinase: udk.
dUMP => dUDP. ATP + dUMP <=> ADP + dUDP (R02098, EC 2.7.4.9). Catalysed by dTMP kinase: tmk.
Deoxyuridine => dUMP. ATP + Deoxyuridine <=> ADP + dUMP (R02099, EC 2.7.1.21). Catalysed by thymidine kinase: tdk (MBSPM3_v1c4760).
Thymidine => dTMP. ATP + Thymidine <=> ADP + dTMP (R01567, EC 2.7.1.21). Catalysed by thymidine kinase: tdk.
Cytidine => CMP. ATP + Cytidine <=> ADP + CMP (R00513, EC 2.7.1.48). Catalysed by uridine kinase: udk.
Cytidine => CMP. UTP + Cytidine <=> UDP + CMP (R00516). Catalysed by uridine kinase: udk.
CMP <=> CDP. ATP + CMP <=> ADP + CDP (R00512, EC 2.7.4.25). Catalysed by CMP/dCMP kinase: cmk (MBSPM3_v1c3430).
CDP => dCDP. dCDP + Thioredoxin disulfide + H2O <=> Thioredoxin + CDP (R02024, EC 1.17.4.1). Catalysed by ribonucleoside-diphosphate reductase alpha chain: nrdA; ribonucleoside-diphosphate reductase beta chain: nrdF.
dCMP <=> dCDP. ATP + dCMP <=> ADP + dCDP (R01665, EC 2.7.4.25). Catalysed by CMP/dCMP kinase: cmk.
Cytidine => CMP. GTP + Cytidine <=> GDP + CMP (R00517, EC 2.7.1.48). Catalysed by uridine kinase: udk.
Cytidine => CMP. dATP + Cytidine <=> dADP + CMP (R01548). Catalysed by uridine kinase: udk.
Cytidine => CMP. dGTP + Cytidine <=> dGDP + CMP (R02091). Catalysed by uridine kinase: udk.
Cytidine => CMP. dCTP + Cytidine <=> dCDP + CMP (R02371). Catalysed by uridine kinase: udk.
Cytidine => CMP. dUTP + Cytidine <=> dUDP + CMP (R02372). Catalysed by uridine kinase: udk.
2',3'-Cyclic UMP => 3'-UMP. 2',3'-Cyclic UMP + H2O <=> 3'-UMP (R03538, EC 3.1.4.16). Catalysed by 2',3'-cyclic-nucleotide 2'-phosphodiesterase: MBSPM3_v1c3080.
2',3'-Cyclic CMP => 3'-CMP. 2',3'-Cyclic CMP + H2O <=> 3'-CMP (R03929, EC 3.1.4.16). Catalysed by 2',3'-cyclic-nucleotide 2'-phosphodiesterase: MBSPM3_v1c3080.

The pathway described above: Pyrimidine metabolism - Maize bushy stunt phytoplasma
KEGG pathway mbp00240
Class: Metabolism > Nucleotide metabolism
